L-tryptophan biosynthesis in Phocaeicola massiliensis B84634 = Timone 84634 = DSM 17679 = JCM 13223

Class: Amino-acid biosynthesis. Proteins placed by automatic annotation (unreviewed entries).

Sub-pathway: L-tryptophan from chorismate
Step 2 of 5: anthranilate phosphoribosyltransferase (EC 2.4.2.18). Genes: trpD (HMPREF1534_00647, U6RM64)
  N-(5-phospho-beta-D-ribosyl)anthranilate + diphosphate = 5-phospho-alpha-D-ribose 1-diphosphate + anthranilate [RHEA:11768]
Step 3 of 5: phosphoribosylanthranilate isomerase (EC 5.3.1.24). Genes: trpF (HMPREF1534_00645, U6RQS3)
  N-(5-phospho-beta-D-ribosyl)anthranilate = 1-(2-carboxyphenylamino)-1-deoxy-D-ribulose 5-phosphate [RHEA:21540]
Step 4 of 5: indole-3-glycerol-phosphate synthase (EC 4.1.1.48). Genes: HMPREF1534_00646 (U6RLV1)
  1-(2-carboxyphenylamino)-1-deoxy-D-ribulose 5-phosphate + H(+) = (1S,2R)-1-C-(indol-3-yl)glycerol 3-phosphate + CO2 + H2O [RHEA:23476]
Step 5 of 5: tryptophan synthase (EC 4.2.1.20). Genes: HMPREF1534_01917 (U6RF29), trpA (HMPREF1534_00644, U6RNH2), trpB (HMPREF1534_00650, U6RQS6)
  (1S,2R)-1-C-(indol-3-yl)glycerol 3-phosphate + L-serine = D-glyceraldehyde 3-phosphate + L-tryptophan + H2O [RHEA:10532]
